Fatty acid beta-oxidation in Cellulomonas gilvus ATCC 13127

Class: Lipid metabolism. Proteins placed by automatic annotation (unreviewed entries).

Member: 3-hydroxyacyl-CoA dehydrogenase (EC 1.1.1.35). Genes: Celgi_1483 (F8A496)
  a (3S)-3-hydroxyacyl-CoA + NAD(+) = a 3-oxoacyl-CoA + NADH + H(+) [RHEA:22432]
